Organism: Nitrosomonas supralitoralis. Proteins placed by automatic annotation (unreviewed entries).

Sub-pathway: L-leucine from 3-methyl-2-oxobutanoate
Step 1 of 4: 2-isopropylmalate synthase (EC 2.3.3.13). Genes: leuA (C7H79_09340, A0A2P7NUP1)
  3-methyl-2-oxobutanoate + acetyl-CoA + H2O = (2S)-2-isopropylmalate + CoA + H(+) [RHEA:21524]
Step 2 of 4: 3-isopropylmalate dehydratase (EC 4.2.1.33). Genes: leuC (C7H79_05730, A0A2P7NWP7), leuD (C7H79_05725, A0A2P7NWT1)
  (2R,3S)-3-isopropylmalate = (2S)-2-isopropylmalate [RHEA:32287]
Step 3 of 4: 3-isopropylmalate dehydrogenase (EC 1.1.1.85). Genes: leuB (C7H79_05720, A0A2P7NWR7)
  (2R,3S)-3-isopropylmalate + NAD(+) = 4-methyl-2-oxopentanoate + CO2 + NADH [RHEA:32271]
Step 4 of 4: branched-chain-amino-acid transaminase (EC 2.6.1.42). Genes: ilvE (C7H79_11890, A0A2P7NTF8)
  L-leucine + 2-oxoglutarate = 4-methyl-2-oxopentanoate + L-glutamate [RHEA:18321]
  L-valine + 2-oxoglutarate = 3-methyl-2-oxobutanoate + L-glutamate [RHEA:24813]
  L-isoleucine + 2-oxoglutarate = (S)-3-methyl-2-oxopentanoate + L-glutamate [RHEA:24801]

Pathway: L-leucine biosynthesis (amino-acid biosynthesis) in Nitrosomonas supralitoralis.
